A KEGG organism pathway
Organism: Heliomicrobium modesticaldum (Prokaryotes > Bacteria > Clostridia > Heliomicrobium)
Derived from the reference map by orthology, which does not show that the pathway is active here.

[Interactions and regulation (reference wiring, genes placed by orthology)]
* HM1_0227 [acrA]/HM1_1540 [acrA]/HM1_1577 [acrA] binds HM1_0483 [acrB]/HM1_1541 [acrB]/HM1_1576 [acrB].

[Genes]
* cwlD (HM1_1423): n-acetylmuramoyl-l-alanine amidase [K01448; EC 3.5.1.28]
* HM1_2720: n-acetylmuramoyl-l-alanine amidase, putative [K01448; EC 3.5.1.28]
* HM1_2806: n-acetylmuramoyl-l-alanine amidase, putative [K01448; EC 3.5.1.28]
* HM1_3102: germination specific n-acetylmuramoyl-l-alanine amidase, putative [K01448; EC 3.5.1.28]
* HM1_2491: erfk/ybis/ycfs/ynhg [K19236]
* HM1_0990: serine protease do, putative [K04771; EC 3.4.21.107]
* HM1_2812: serine protease do, putative [K04771; EC 3.4.21.107]
* HM1_0227: hlyd family secretion protein, putative [K03585]
* HM1_1540: secretion protein hlyd, putative [K03585]
* HM1_1577: hlyd family secretion protein [K03585]
* HM1_0483: acriflavin resistance protein, putative [K18138]
* HM1_1541: acrb/acrd/acrf family protein [K18138]
* HM1_1576: acrb/acrd/acrf family transport protein [K18138]

Name of this pathway: Cationic antimicrobial peptide (CAMP) resistance - Heliomicrobium modesticaldum
KEGG pathway hmo01503
Class: Human Diseases > Drug resistance: antimicrobial

Cationic antimicrobial peptides (CAMPs) play an important role in host defense against microbial infection and are key components of the innate immune response. These are found among all classes of life ranging from prokaryotes to humans. In addition to the natural peptides, thousands of synthetic variants have been produced. CAMPs weaken the integrity of the bacterial inner and outer membranes and subsequently kill bacterial cells. On the other hand, bacteria have developed a number of mechanisms against CAMPs. These resistance mechanisms include decreased affinity to CAMPs by substitution of anionic cell surface constituents with cationic molecules; biosynthesis and crosslinking of cell envelope components; external trapping mechanisms that bind or neutralize the CAMPs by direct secretion of proteins, or the release of CAMPs binding molecules from the host cell surface; membrane efflux pumps; and production of peptidases.
